# Protein translocation > nucleus > nuclear pore complex (NPC) > outer ring > scaffold nucleoporin (ELYS)

Organism: Arabidopsis thaliana
Source: MapMan bin assignment (MapMan store resource 532)

Genes assigned to this bin (1):
- HOS1 (ubiquitin-protein ligase)

Identifier: 23.5.1.1.10
Parent bin: Protein translocation > nucleus > nuclear pore complex (NPC) > outer ring
